# cdh31
Organism: Danio rerio

Receptors in cell-cell communication lists:
- cdh31: listed by ConnectomeDB2025; inferred from the human pair; PMID 28045038